Isomerases: intramolecular lyases (EC 5.5) in the metabolic network bigg_iJN1463 of Pseudomonas putida (strain ATCC 47054 / DSM 6125 / CFBP 8728 / NCIMB 11950 / KT2440)

- Muconate cycloisomerase (MUCCYCI): Mucolactone <=> Cis,cis-Muconate [cytoplasm]. Genes: PP_3715. EC 5.5.1.1
- 3 carboxy cis cis muconate cycloisomerase (MUCCY_kt): 3-carboxy-cis,cis-muconate => 4-Carboxymuconolactone [cytoplasm]. Genes: PP_1379. EC 5.5.1.2
